A KEGG organism pathway
Organism: Chryseomicrobium aureum WGS1526
Projected from a reference pathway through KEGG orthologs, so not all of it need apply to this organism.
Only part of this genome's gene assignments is listed here.

[Reactions]
- L-Asparagine => L-Asparaginyl-tRNA(Asn). ATP + L-Asparagine + tRNA(Asn) <=> AMP + Diphosphate + L-Asparaginyl-tRNA(Asn) (R03648, EC 6.1.1.22). Catalysed by asparaginyl-tRNA synthetase: asnS (ACF3OH_06490).
- L-Asparaginyl-tRNA(Asn) => L-Aspartyl-tRNA(Asn). L-Asparaginyl-tRNA(Asn) + L-Glutamate + Orthophosphate + ADP <=> L-Aspartyl-tRNA(Asn) + L-Glutamine + ATP + H2O (R04212, EC 6.3.5.6). Catalysed by aspartyl-tRNA(Asn)/glutamyl-tRNA(Gln) amidotransferase subunit B: gatB (ACF3OH_03890).
- L-Glutamate => L-Glutamyl-tRNA(Gln). ATP + L-Glutamate + tRNA(Gln) <=> AMP + Diphosphate + L-Glutamyl-tRNA(Gln) (R03651, EC 6.1.1.24). Catalysed by nondiscriminating glutamyl-tRNA synthetase: gltX (ACF3OH_01340).
- Glutaminyl-tRNA => L-Glutamyl-tRNA(Gln). Glutaminyl-tRNA + L-Glutamate + Orthophosphate + ADP <=> L-Glutamyl-tRNA(Gln) + L-Glutamine + ATP + H2O (R03905, EC 6.3.5.7). Catalysed by aspartyl-tRNA(Asn)/glutamyl-tRNA(Gln) amidotransferase subunit B: gatB.
- L-Glutamate => L-Glutamyl-tRNA(Glu). tRNA(Glu) + L-Glutamate + ATP <=> L-Glutamyl-tRNA(Glu) + Diphosphate + AMP (R05578, EC 6.1.1.24). Catalysed by nondiscriminating glutamyl-tRNA synthetase: gltX.

Name of this pathway: Aminoacyl-tRNA biosynthesis - Chryseomicrobium aureum WGS1526
KEGG pathway cauu00970
Class: Genetic Information Processing > Translation
